# FAT4
Organism: Homo sapiens

Predicted complexes listed under this subunit:
- DCDC2B, FAT4, FAT3 [hu.MAP3]
- FAT4, CELSR2, CELSR1 [hu.MAP2]
- DCDC2B, PPIAL4G, TMEM220, FAT4, FAT3, DCHS1 [hu.MAP3]